Organism: Aerococcus viridans. Proteins placed by automatic annotation (unreviewed entries).

Other members. Genes: lspA (CJ191_01025, A0A2N6UFN3)

Pathway: lipoprotein biosynthesis (signal peptide cleavage) (protein modification) in Aerococcus viridans.
